One subsystem of EMBL GEMs Mycobacterium conspicuum DSM 44136, a genome-scale metabolic model of Mycobacterium conspicuum DSM 44136: 4 reactions and 4 genes.
The model file names no subsystems; reactions are grouped by the subsystem or pathway that their identifiers have in BiGG, VMH, KEGG or MetaCyc, so a group may be only a fragment of its pathway.

- Reduced FMN + O2 + Taurine -> Aminoacetaldehyde + FMN + H+ + H2O + Sulfite in the cytosol. FMNH2 dependent monooxygenase, encoded by WP_085235577.1.
- Aminoacetaldehyde + H2O + NAD+ -> Glycine + 2 H+ + NADH in the cytosol. Aminoacetaldehyde oxidation, encoded by WP_085235631.1.
- H2O + Bimane conjugated mycothiol (mtb) -> 1D-myo-inositol 2-deoxy-D-glucopyranoside + Acetyl-cystine-bimane in the cytosol. MSHAMID, encoded by WP_085230911.1.
- Acetyl-CoA + Cys-1D-myo-inositol 2-deoxy-D-glucopyranoside -> CoA + Mycothiol (reduced) in the cytosol. Mycothiol synthase, encoded by WP_085234677.1.

Genes: WP_085235631.1, WP_085235577.1, WP_085230911.1, WP_085234677.1

Subsystem: Sulfur metabolism